Organism: Paraburkholderia dioscoreae. Proteins placed by automatic annotation (unreviewed entries).

Member: 6-carboxytetrahydropterin synthase (EC 4.1.2.50). Genes: PDMSB3_0116 (A0A5Q4YU41)
  7,8-dihydroneopterin 3'-triphosphate + H2O = 6-carboxy-5,6,7,8-tetrahydropterin + triphosphate + acetaldehyde + 2 H(+) [RHEA:27966]
Member: 7-carboxy-7-deazaguanine synthase (EC 4.3.99.3). Genes: queE (PDMSB3_0115, A0A5Q4Z8G7)
  6-carboxy-5,6,7,8-tetrahydropterin + H(+) = 7-carboxy-7-carbaguanine + NH4(+) [RHEA:27974]
Member: 7-cyano-7-deazaguanine synthase (EC 6.3.4.20). Genes: queC (PDMSB3_0114, A0A5Q4ZHM7)
  7-carboxy-7-carbaguanine + NH4(+) + 2 ATP = 7-cyano-7-carbaguanine + 2 AMP + 2 diphosphate + 2 H(+) [RHEA:27982]

Pathway: 7-cyano-7-deazaguanine biosynthesis (purine metabolism) in Paraburkholderia dioscoreae.
